10093 (GEMsforTrophicLevels): Fatty acid biosynthesis (odd-chain)
Organism: Mus pahari
29 reactions and 1 gene.

1. HMR_2227, EC 2.3.1.85
   [ACP] + propanoyl-CoA => CoA + propanoyl-[ACP]  (cytosol)
   Genes: Fasn [MGP_PahariEiJ_G0018674]

2. HMR_2228, EC 2.3.1.85
   H+ + malonyl-[ACP] + propanoyl-[ACP] => [ACP] + 3-oxopentanoyl-[ACP] + CO2  (cytosol)
   Genes: Fasn [MGP_PahariEiJ_G0018674]

3. HMR_2229, EC 2.3.1.85
   3-oxopentanoyl-[ACP] + H+ + NADPH => 3-hydroxypentanoyl-[ACP] + NADP+  (cytosol)
   Genes: Fasn [MGP_PahariEiJ_G0018674]

4. HMR_2230, EC 2.3.1.85
   3-hydroxypentanoyl-[ACP] => (2E)-pentenoyl-[ACP] + H2O  (cytosol)
   Genes: Fasn [MGP_PahariEiJ_G0018674]

5. HMR_2231, EC 2.3.1.85
   (2E)-pentenoyl-[ACP] + H+ + NADPH => NADP+ + pentanoyl-[ACP]  (cytosol)
   Genes: Fasn [MGP_PahariEiJ_G0018674]

6. HMR_2232, EC 2.3.1.85
   H+ + malonyl-[ACP] + pentanoyl-[ACP] => [ACP] + 3-oxoheptanoyl-[ACP] + CO2  (cytosol)
   Genes: Fasn [MGP_PahariEiJ_G0018674]

7. HMR_2233, EC 2.3.1.85
   3-oxoheptanoyl-[ACP] + H+ + NADPH => 3-hydroxyheptanoyl-[ACP] + NADP+  (cytosol)
   Genes: Fasn [MGP_PahariEiJ_G0018674]

8. HMR_2234, EC 2.3.1.85
   3-hydroxyheptanoyl-[ACP] => (2E)-heptenoyl-[ACP] + H2O  (cytosol)
   Genes: Fasn [MGP_PahariEiJ_G0018674]

9. HMR_2235, EC 2.3.1.85
   (2E)-heptenoyl-[ACP] + H+ + NADPH => heptanoyl-[ACP] + NADP+  (cytosol)
   Genes: Fasn [MGP_PahariEiJ_G0018674]

10. HMR_2236, EC 2.3.1.85
   H+ + heptanoyl-[ACP] + malonyl-[ACP] => [ACP] + 3-oxononanoyl-[ACP] + CO2  (cytosol)
   Genes: Fasn [MGP_PahariEiJ_G0018674]

11. HMR_2237, EC 2.3.1.85
   3-oxononanoyl-[ACP] + H+ + NADPH => 3-hydroxynonanoyl-[ACP] + NADP+  (cytosol)
   Genes: Fasn [MGP_PahariEiJ_G0018674]

12. HMR_2238, EC 2.3.1.85
   3-hydroxynonanoyl-[ACP] => (2E)-nonenoyl-[ACP] + H2O  (cytosol)
   Genes: Fasn [MGP_PahariEiJ_G0018674]

13. HMR_2239, EC 2.3.1.85
   (2E)-nonenoyl-[ACP] + H+ + NADPH => NADP+ + nonanoyl-[ACP]  (cytosol)
   Genes: Fasn [MGP_PahariEiJ_G0018674]

14. HMR_2240, EC 2.3.1.85
   H+ + malonyl-[ACP] + nonanoyl-[ACP] => [ACP] + 3-oxoundecanoyl-[ACP] + CO2  (cytosol)
   Genes: Fasn [MGP_PahariEiJ_G0018674]

15. HMR_2241, EC 2.3.1.85
   3-oxoundecanoyl-[ACP] + H+ + NADPH => 3-hydroxyundecanoyl-[ACP] + NADP+  (cytosol)
   Genes: Fasn [MGP_PahariEiJ_G0018674]

16. HMR_2242, EC 2.3.1.85
   3-hydroxyundecanoyl-[ACP] => (2E)-undecenoyl-[ACP] + H2O  (cytosol)
   Genes: Fasn [MGP_PahariEiJ_G0018674]

17. HMR_2243, EC 2.3.1.85
   (2E)-undecenoyl-[ACP] + H+ + NADPH => NADP+ + undecanoyl-[ACP]  (cytosol)
   Genes: Fasn [MGP_PahariEiJ_G0018674]

18. HMR_2244, EC 2.3.1.85
   H+ + malonyl-[ACP] + undecanoyl-[ACP] => [ACP] + 3-oxotridecanoyl-[ACP] + CO2  (cytosol)
   Genes: Fasn [MGP_PahariEiJ_G0018674]

19. HMR_2245, EC 2.3.1.85
   3-oxotridecanoyl-[ACP] + H+ + NADPH => 3-hydroxytridecanoyl-[ACP] + NADP+  (cytosol)
   Genes: Fasn [MGP_PahariEiJ_G0018674]

20. HMR_2246, EC 2.3.1.85
   3-hydroxytridecanoyl-[ACP] => (2E)-tridecenoyl-[ACP] + H2O  (cytosol)
   Genes: Fasn [MGP_PahariEiJ_G0018674]

21. HMR_2247, EC 2.3.1.85
   (2E)-tridecenoyl-[ACP] + H+ + NADPH => NADP+ + tridecanoyl-[ACP]  (cytosol)
   Genes: Fasn [MGP_PahariEiJ_G0018674]

22. HMR_2249, EC 2.3.1.85
   H+ + malonyl-[ACP] + tridecanoyl-[ACP] => [ACP] + 3-oxopentadecanoyl-[ACP] + CO2  (cytosol)
   Genes: Fasn [MGP_PahariEiJ_G0018674]

23. HMR_2250, EC 2.3.1.85
   3-oxopentadecanoyl-[ACP] + H+ + NADPH => 3-hydroxypentadecanoyl-[ACP] + NADP+  (cytosol)
   Genes: Fasn [MGP_PahariEiJ_G0018674]

24. HMR_2251, EC 2.3.1.85
   3-hydroxypentadecanoyl-[ACP] => (2E)-pentadecenoyl-[ACP] + H2O  (cytosol)
   Genes: Fasn [MGP_PahariEiJ_G0018674]

25. HMR_2252, EC 2.3.1.85
   (2E)-pentadecenoyl-[ACP] + H+ + NADPH => NADP+ + pentadecanoyl-[ACP]  (cytosol)
   Genes: Fasn [MGP_PahariEiJ_G0018674]

26. HMR_2254, EC 2.3.1.85
   H+ + malonyl-[ACP] + pentadecanoyl-[ACP] => [ACP] + 3-oxoheptadecanoyl-[ACP] + CO2  (cytosol)
   Genes: Fasn [MGP_PahariEiJ_G0018674]

27. HMR_2255, EC 2.3.1.85
   3-oxoheptadecanoyl-[ACP] + H+ + NADPH => 3-hydroxyheptadecanoyl-[ACP] + NADP+  (cytosol)
   Genes: Fasn [MGP_PahariEiJ_G0018674]

28. HMR_2256, EC 2.3.1.85
   3-hydroxyheptadecanoyl-[ACP] => (2E)-heptadecenoyl-[ACP] + H2O  (cytosol)
   Genes: Fasn [MGP_PahariEiJ_G0018674]

29. HMR_2257, EC 2.3.1.85
   (2E)-heptadecenoyl-[ACP] + H+ + NADPH => heptadecanoyl-[ACP] + NADP+  (cytosol)
   Genes: Fasn [MGP_PahariEiJ_G0018674]